Glutathione biosynthesis in Pasteurella bettyae CCUG 2042

Class: Sulfur metabolism. Proteins placed by automatic annotation (unreviewed entries).

Sub-pathway: glutathione from L-cysteine and L-glutamate
Step 1 of 2: glutamate--cysteine ligase (EC 6.3.2.2); glutathione synthase (EC 6.3.2.3). Genes: gshAB (HMPREF1052_0551, I3D7M6)
  L-cysteine + L-glutamate + ATP = gamma-L-glutamyl-L-cysteine + ADP + phosphate + H(+) [RHEA:13285]
  gamma-L-glutamyl-L-cysteine + glycine + ATP = glutathione + ADP + phosphate + H(+) [RHEA:13557]
